# RNA biosynthesis > DNA-dependent RNA polymerase (Pol) complexes > Pol I-V shared regulatory components > subunit 7

Organism: Erigeron canadensis
Source: MapMan bin assignment (PLAZA 5.0)

Genes assigned to this bin (4):
- ECA240G2736
- ECA240G3546
- ECA247G2777
- ECA248G0832

Identifier: 15.1.6.5
Parent bin: RNA biosynthesis > DNA-dependent RNA polymerase (Pol) complexes > Pol I-V shared regulatory components
